One subsystem of EMBL GEMs Pseudooceanicola nitratireducens DSM 29619, a genome-scale metabolic model of Pseudooceanicola nitratireducens DSM 29619: 3 reactions and 6 genes.
The model file names no subsystems; reactions are grouped by the subsystem or pathway that their identifiers have in BiGG, VMH, KEGG or MetaCyc, so a group may be only a fragment of its pathway.

reaction | equation | compartment | EC | gene rule | PMID
Glycolate oxidase | Glycolate + O2 -> Glyoxylate + Hydrogen peroxide | cytosol | 1.1.3.15 | WP_093449427.1 and WP_093449430.1 and WP_093449436.1 | -
Glyoxylate oxidase | Glyoxylate + H2O + NAD+ -> 2 H+ + NADH + Oxalate | cytosol | - | WP_093450723.1 or WP_093454851.1 | -
Glycine oxidase | Glycine + H2O + O2 -> Glyoxylate + Hydrogen peroxide + Ammonium | cytosol | 1.4.3.19, 1.4.3.3 | WP_093448568.1 | -

Subsystem: Glyoxylate and dicarboxylate metabolism